dopamine degradation in Roseitalea porphyridii
Subsystem of Roseitalea-porphyridii (paromita98/RECONSTRUCTION-OF-GENOME-SCALE-METABOLIC-MODEL), a genome-scale metabolic model of Roseitalea porphyridii. It holds 24 reactions and 16 genes.

1. 2,5-dioxopentanoate:NADP+ 5-oxidoreductase (rxn00196_c0), EC 1.2.1.3, 1.1.1.70
   H2O + NADP + 2,5-Dioxopentanoate <-> 2 H+ + 2-Oxoglutarate + NADPH  (cytosol)
   Genes: NZ_CP036532_1_1265319_1264015 or NZ_CP036532_1_2038252_2039673 or NZ_CP036532_1_2249264_2247795 or NZ_CP036532_1_2904994_2906442 or NZ_CP036532_1_3110084_3108684 or NZ_CP036532_1_3247791_3246301 or NZ_CP036532_1_3283739_3282312 or NZ_CP036532_1_577726_579150 or NZ_CP036532_1_674118_675515 or NZ_CP036532_1_830655_829297
   KEGG R00264; MetaNetX MNXR106443

2. Acetaldehyde:NAD+ oxidoreductase (rxn00506_c0), EC 1.2.1.3, 1.1.1.70
   H2O + NAD + Acetaldehyde -> 2 H+ + NADH + Acetate  (cytosol)
   Genes: NZ_CP036532_1_1265328_1263973 or NZ_CP036532_1_2038273_2039709 or NZ_CP036532_1_2249264_2247795 or NZ_CP036532_1_2904994_2906442 or NZ_CP036532_1_3110084_3108684 or NZ_CP036532_1_3247791_3246301 or NZ_CP036532_1_3283718_3282306 or NZ_CP036532_1_577735_579153 or NZ_CP036532_1_674118_675515
   KEGG R00710; MetaNetX MNXR95749

3. 3-aminopropanal:NAD+ oxidoreductase (rxn00653_c0), EC 1.2.1.3, 1.1.1.70
   2 H+ + NADH + beta-Alanine <-> H2O + NAD + 3-Aminopropanal  (cytosol)
   Genes: NZ_CP036532_1_1265328_1263973 or NZ_CP036532_1_2038273_2039709 or NZ_CP036532_1_2249264_2247795 or NZ_CP036532_1_2904994_2906442 or NZ_CP036532_1_3110084_3108684 or NZ_CP036532_1_3247791_3246301 or NZ_CP036532_1_3283718_3282306 or NZ_CP036532_1_577735_579153 or NZ_CP036532_1_674118_675515
   KEGG R00904; MetaNetX MNXR95748

4. D-Glyceraldehyde:NAD+ oxidoreductase (rxn01286_c0), EC 1.2.1.3, 1.1.1.70
   H2O + NAD + D-Glyceraldehyde -> 2 H+ + NADH + Glycerate  (cytosol)
   Genes: NZ_CP036532_1_1265319_1264015 or NZ_CP036532_1_2038252_2039673 or NZ_CP036532_1_2249264_2247795 or NZ_CP036532_1_2904994_2906442 or NZ_CP036532_1_3110084_3108684 or NZ_CP036532_1_3247791_3246301 or NZ_CP036532_1_3283739_3282312 or NZ_CP036532_1_577735_579153 or NZ_CP036532_1_674118_675515
   KEGG R01752; MetaNetX MNXR100310

5. 4-Aminobutyraldehyde:NAD+ oxidoreductase (rxn01459_c0), EC 1.2.1.3, 1.1.1.70
   H2O + NADP + 4-Aminobutanal -> 2 H+ + NADPH + GABA  (cytosol)
   Genes: NZ_CP036532_1_1265319_1264015 or NZ_CP036532_1_2038252_2039673 or NZ_CP036532_1_2249264_2247795 or NZ_CP036532_1_2904994_2906442 or NZ_CP036532_1_3110084_3108684 or NZ_CP036532_1_3247791_3246301 or NZ_CP036532_1_3283739_3282312 or NZ_CP036532_1_577735_579153 or NZ_CP036532_1_674118_675515
   KEGG R01986; MetaNetX MNXR94991

6. Tryptamine:oxygen oxidoreductase(deaminating)(flavin-containing) (rxn01564_c0), EC 1.4.3.22
   H2O + O2 + Tryptamine -> H2O2 + NH3 + Indoleacetaldehyde  (cytosol)
   KEGG R02173; MetaNetX MNXR104952

7. Indole-3-acetaldehyde:NAD+ oxidoreductase (rxn01937_c0), EC 1.2.1.3, 1.1.1.70
   H2O + NAD + Indoleacetaldehyde <-> 2 H+ + NADH + Indoleacetate  (cytosol)
   Genes: NZ_CP036532_1_1265319_1264015 or NZ_CP036532_1_2038252_2039673 or NZ_CP036532_1_2249264_2247795 or NZ_CP036532_1_2904994_2906442 or NZ_CP036532_1_3110084_3108684 or NZ_CP036532_1_3247791_3246301 or NZ_CP036532_1_3283739_3282312 or NZ_CP036532_1_577735_579153 or NZ_CP036532_1_674118_675515
   KEGG R02678; MetaNetX MNXR95744

8. 4-aminobutanal:NAD+ 1-oxidoreductase (rxn01851_c0), EC 1.2.1.3, 1.1.1.70
   H2O + NAD + 4-Aminobutanal -> 2 H+ + NADH + GABA  (cytosol)
   Genes: NZ_CP036532_1_1265319_1264015 or NZ_CP036532_1_2038252_2039673 or NZ_CP036532_1_2249264_2247795 or NZ_CP036532_1_2904994_2906442 or NZ_CP036532_1_3110084_3108684 or NZ_CP036532_1_3247791_3246301 or NZ_CP036532_1_3283739_3282312 or NZ_CP036532_1_577735_579153 or NZ_CP036532_1_674118_675515
   KEGG R02549; MetaNetX MNXR95191

9. 2-Propyn-1-al:NAD+ oxidoreductase (rxn02106_c0), EC 1.2.1.3, 1.1.1.70
   H2O + NAD + 2-Propyn-1-al <-> 2 H+ + NADH + Propynoate  (cytosol)
   Genes: NZ_CP036532_1_1265319_1264015 or NZ_CP036532_1_2038252_2039673 or NZ_CP036532_1_2249264_2247795 or NZ_CP036532_1_2904994_2906442 or NZ_CP036532_1_3110084_3108684 or NZ_CP036532_1_3247791_3246301 or NZ_CP036532_1_3283739_3282312 or NZ_CP036532_1_577735_579153 or NZ_CP036532_1_674118_675515
   KEGG R02940; MetaNetX MNXR107839

10. D-Glucuronolactone:NAD+ oxidoreductase (rxn02122_c0), EC 1.2.1.3, 1.1.1.70
   2 H2O + NAD + Glucurone -> 3 H+ + NADH + D-Glucarate  (cytosol)
   Genes: NZ_CP036532_1_1265319_1264015 or NZ_CP036532_1_2038252_2039673 or NZ_CP036532_1_2249264_2247795 or NZ_CP036532_1_2904994_2906442 or NZ_CP036532_1_3110084_3108684 or NZ_CP036532_1_3247791_3246301 or NZ_CP036532_1_3283739_3282312 or NZ_CP036532_1_577735_579153 or NZ_CP036532_1_674118_675515
   KEGG R02957; MetaNetX MNXR95753

11. 4-Trimethylammoniobutanal:NAD+ 1-oxidoreductase (rxn02350_c0), EC 1.2.1.47
   H2O + NAD + 4-Trimethylammoniobutanal <-> 2 H+ + NADH + gamma-butyrobetaine  (cytosol)
   Genes: NZ_CP036532_1_1265301_1263973 or NZ_CP036532_1_2038252_2039673 or NZ_CP036532_1_2249264_2247795 or NZ_CP036532_1_2904994_2906442 or NZ_CP036532_1_3110084_3108684 or NZ_CP036532_1_3247791_3246301 or NZ_CP036532_1_3283718_3282306 or NZ_CP036532_1_577735_579153 or NZ_CP036532_1_674118_675515 or NZ_CP036532_1_830646_829276
   KEGG R03283; MetaNetX MNXR108074

12. 3,4-Dihydroxyphenylacetaldehyde:NAD+ oxidoreductase (rxn02364_c0), EC 1.2.1.3, 1.1.1.70
   H2O + NAD + Protocatechuatealdehyde <-> 2 H+ + NADH + Homoprotocatechuate  (cytosol)
   Genes: NZ_CP036532_1_1265328_1263973 or NZ_CP036532_1_2038273_2039709 or NZ_CP036532_1_2249264_2247795 or NZ_CP036532_1_2904994_2906442 or NZ_CP036532_1_3110084_3108684 or NZ_CP036532_1_3247791_3246301 or NZ_CP036532_1_3283739_3282312 or NZ_CP036532_1_577726_579150 or NZ_CP036532_1_674118_675515
   KEGG R03300; MetaNetX MNXR94831

13. (S)-Methylmalonate semialdehyde:NAD+ oxidoreductase (rxn02729_c0), EC 1.2.1.3, 1.1.1.70
   H2O + NAD + 3-Oxo-2-methylpropanoate <-> 2 H+ + NADH + Methylmalonate  (cytosol)
   Genes: NZ_CP036532_1_1265319_1264015 or NZ_CP036532_1_2038252_2039673 or NZ_CP036532_1_2249264_2247795 or NZ_CP036532_1_2904994_2906442 or NZ_CP036532_1_3110084_3108684 or NZ_CP036532_1_3247791_3246301 or NZ_CP036532_1_3283739_3282312 or NZ_CP036532_1_577735_579153 or NZ_CP036532_1_674118_675515

14. Imidazole acetaldehyde:NAD+ oxidoreductase (rxn02853_c0), EC 1.2.1.3, 1.1.1.70
   H2O + NAD + Imidazole acetaldehyde <-> 2 H+ + NADH + 4-Imidazoleacetate  (cytosol)
   Genes: NZ_CP036532_1_1265319_1264015 or NZ_CP036532_1_2038252_2039673 or NZ_CP036532_1_2249264_2247795 or NZ_CP036532_1_2904994_2906442 or NZ_CP036532_1_3110084_3108684 or NZ_CP036532_1_3247791_3246301 or NZ_CP036532_1_3283739_3282312 or NZ_CP036532_1_577735_579153 or NZ_CP036532_1_674118_675515
   KEGG R04065; MetaNetX MNXR95745

15. 3alpha,7alpha-Dihydroxy-5beta-cholestan-26-al:NAD+ oxidoreductase (rxn03106_c0), EC 1.2.1.3, 1.1.1.70
   H2O + NAD + 3alpha,7alpha-Dihydroxy-5beta-cholestan-26-al <-> 2 H+ + NADH + 3alpha,7alpha-Dihydroxy-5beta-cholestanate  (cytosol)
   Genes: NZ_CP036532_1_1265319_1264015 or NZ_CP036532_1_2038252_2039673 or NZ_CP036532_1_2249264_2247795 or NZ_CP036532_1_2904994_2906442 or NZ_CP036532_1_3110084_3108684 or NZ_CP036532_1_3247791_3246301 or NZ_CP036532_1_3283739_3282312 or NZ_CP036532_1_577735_579153 or NZ_CP036532_1_674118_675515
   KEGG R04506; MetaNetX MNXR108934

16. 3,4-Dihydroxymandelaldehyde:NAD+ oxidoreductase (rxn03335_c0), EC 1.2.1.3, 1.1.1.70
   H2O + NAD + 3,4-Dihydroxymandelaldehyde <-> 2 H+ + NADH + Dihydroxymandelic acid  (cytosol)
   Genes: NZ_CP036532_1_1265328_1263973 or NZ_CP036532_1_2038273_2039709 or NZ_CP036532_1_2249264_2247795 or NZ_CP036532_1_2904994_2906442 or NZ_CP036532_1_3110084_3108684 or NZ_CP036532_1_3247791_3246301 or NZ_CP036532_1_3283718_3282306 or NZ_CP036532_1_577735_579153 or NZ_CP036532_1_674118_675515
   KEGG R04882; MetaNetX MNXR109188

17. 3-Methoxy-4-hydroxyphenylglycolaldehyde:NAD+ oxidoreductase (rxn03343_c0), EC 1.2.1.3, 1.1.1.70
   H2O + NAD + 3-Methoxy-4-hydroxyphenylglycolaldehyde <-> 2 H+ + NADH + Vanillylmandelic acid  (cytosol)
   Genes: NZ_CP036532_1_1265328_1263973 or NZ_CP036532_1_2038273_2039709 or NZ_CP036532_1_2249264_2247795 or NZ_CP036532_1_2904994_2906442 or NZ_CP036532_1_3110084_3108684 or NZ_CP036532_1_3247791_3246301 or NZ_CP036532_1_3283718_3282306 or NZ_CP036532_1_577735_579153 or NZ_CP036532_1_674118_675515
   KEGG R04891; MetaNetX MNXR109196

18. 5-Hydroxyindoleacetaldehyde:NAD+ oxidoreductase (rxn03354_c0), EC 1.2.1.3, 1.1.1.70
   H2O + NAD + 5-Hydroxyindoleacetaldehyde <-> 2 H+ + NADH + 5-Hydroxyindoleacetate  (cytosol)
   Genes: NZ_CP036532_1_1265319_1264015 or NZ_CP036532_1_2038252_2039673 or NZ_CP036532_1_2249264_2247795 or NZ_CP036532_1_2904994_2906442 or NZ_CP036532_1_3110084_3108684 or NZ_CP036532_1_3247791_3246301 or NZ_CP036532_1_3283739_3282312 or NZ_CP036532_1_577735_579153 or NZ_CP036532_1_674118_675515
   KEGG R04903; MetaNetX MNXR109205

19. N4-Acetylaminobutanal:NAD+ oxidoreductase (rxn03423_c0), EC 1.2.1.3, 1.1.1.70
   H2O + NAD + N4-Acetylaminobutanal <-> 2 H+ + NADH + 4-Acetamidobutanoate  (cytosol)
   Genes: NZ_CP036532_1_1265319_1264015 or NZ_CP036532_1_2038252_2039673 or NZ_CP036532_1_2249264_2247795 or NZ_CP036532_1_2904994_2906442 or NZ_CP036532_1_3110084_3108684 or NZ_CP036532_1_3247791_3246301 or NZ_CP036532_1_3283739_3282312 or NZ_CP036532_1_577735_579153 or NZ_CP036532_1_674118_675515
   KEGG R05050; MetaNetX MNXR101805

20. Chloroacetaldehyde:NAD+ oxidoreductase (rxn03598_c0), EC 1.2.1.3, 1.1.1.70
   H2O + NAD + 2-Chloroethanal <-> 2 H+ + NADH + Chloroacetic acid  (cytosol)
   Genes: NZ_CP036532_1_1265319_1264015 or NZ_CP036532_1_2038252_2039673 or NZ_CP036532_1_2249264_2247795 or NZ_CP036532_1_2904994_2906442 or NZ_CP036532_1_3110084_3108684 or NZ_CP036532_1_3247791_3246301 or NZ_CP036532_1_3283739_3282312 or NZ_CP036532_1_577735_579153 or NZ_CP036532_1_674118_675515
   KEGG R05286; MetaNetX MNXR109457

21. Aldehyde:NAD+ oxidoreductase (rxn04234_c0), EC 1.2.1.3, 1.1.1.70
   H2O + NAD + Perillaldehyde <-> 2 H+ + NADH + Perillic acid  (cytosol)
   Genes: NZ_CP036532_1_1265319_1264015 or NZ_CP036532_1_2038252_2039673 or NZ_CP036532_1_2249264_2247795 or NZ_CP036532_1_2904994_2906442 or NZ_CP036532_1_3110084_3108684 or NZ_CP036532_1_3247791_3246301 or NZ_CP036532_1_3283739_3282312 or NZ_CP036532_1_577735_579153 or NZ_CP036532_1_674118_675515
   KEGG R06366; MetaNetX MNXR110183

22. 1-octanal dehydrogenase (NAD+) (rxn09975_c0), EC 1.2.1.3, 1.1.1.70
   H2O + NAD + octanal <-> 2 H+ + NADH + octanoate  (cytosol)
   Genes: NZ_CP036532_1_1265319_1264015 or NZ_CP036532_1_2038252_2039673 or NZ_CP036532_1_2249264_2247795 or NZ_CP036532_1_2904994_2906442 or NZ_CP036532_1_3110084_3108684 or NZ_CP036532_1_3247791_3246301 or NZ_CP036532_1_3283739_3282312 or NZ_CP036532_1_577735_579153 or NZ_CP036532_1_674118_675515
   MetaNetX MNXR95760

23. fatty aldehyde dehydrogenase (rxn19124_c0), EC 1.2.1.3, 1.1.1.70
   H2O + NAD + 1-Octanal <-> 2 H+ + NADH + octanoate  (cytosol)
   Genes: NZ_CP036532_1_1265319_1264015 or NZ_CP036532_1_2038252_2039673 or NZ_CP036532_1_2249264_2247795 or NZ_CP036532_1_2904994_2906442 or NZ_CP036532_1_3110084_3108684 or NZ_CP036532_1_3247791_3246301 or NZ_CP036532_1_3283739_3282312 or NZ_CP036532_1_577735_579153 or NZ_CP036532_1_674118_675515

24. 3-Butyn-1-al:NAD+ oxidoreductase (rxn33160_c0), EC 1.2.1.3, 1.1.1.70
   H2O + NAD + 3-Butyn-1-al <-> 2 H+ + NADH + 3-Butynoate  (cytosol)
   Genes: NZ_CP036532_1_1265319_1264015 or NZ_CP036532_1_2038252_2039673 or NZ_CP036532_1_2249264_2247795 or NZ_CP036532_1_2904994_2906442 or NZ_CP036532_1_3110084_3108684 or NZ_CP036532_1_3247791_3246301 or NZ_CP036532_1_3283739_3282312 or NZ_CP036532_1_577735_579153 or NZ_CP036532_1_674118_675515

Genes: NZ_CP036532_1_1265319_1264015, NZ_CP036532_1_2038252_2039673, NZ_CP036532_1_2249264_2247795, NZ_CP036532_1_2904994_2906442, NZ_CP036532_1_3110084_3108684, NZ_CP036532_1_3247791_3246301, NZ_CP036532_1_3283739_3282312, NZ_CP036532_1_577726_579150, NZ_CP036532_1_674118_675515, NZ_CP036532_1_830655_829297, NZ_CP036532_1_1265328_1263973, NZ_CP036532_1_2038273_2039709, NZ_CP036532_1_3283718_3282306, NZ_CP036532_1_577735_579153, NZ_CP036532_1_1265301_1263973, NZ_CP036532_1_830646_829276